A KEGG organism pathway
Organism: Chanodichthys erythropterus (predatory carp) (Eukaryotes > Animals > Fishes > Cypriniformes)
Projected from a reference pathway through KEGG orthologs, so not all of it need apply to this organism.

[Reaction sequence 1]
1. sn-Glycerol 3-phosphate => 1-Acyl-sn-glycerol 3-phosphate. sn-Glycerol 3-phosphate + Acyl-CoA <=> 1-Acyl-sn-glycerol 3-phosphate + CoA (R00851, EC 2.3.1.15). Catalysed by glycerol-3-phosphate O-acyltransferase 1/2: gpam (137007455), gpat2 (137026463); glycerol-3-phosphate O-acyltransferase 3/4: gpat3 (137012569), 137027279, gpat4 (137028591), agpat9l (137034612).
2. 1-Acyl-sn-glycerol 3-phosphate => Phosphatidate. Phosphatidate + CoA <=> 1-Acyl-sn-glycerol 3-phosphate + Acyl-CoA (R02241, EC 2.3.1.51). Catalysed by lysophosphatidate acyltransferase: agpat2 (137013342); lysocardiolipin and lysophospholipid acyltransferase: lclat1 (137020336); lysophospholipid acyltransferase 1/2: mboat2a (137007008), mboat2b (137018427), mboat1 (137024182); lysophosphatidic acid acyltransferase / lysophosphatidylinositol acyltransferase: agpat4 (137020709), agpat3 (137032245); lysophosphatidiate acyltransferase: agpat5 (137020881).
3. Phosphatidate => 1,2-Diacyl-sn-glycerol. Phosphatidate + H2O <=> 1,2-Diacyl-sn-glycerol + Orthophosphate (R02239, EC 3.1.3.4). Catalysed by phospholipid phosphatase: plpp2a (137003667), ppap2d (137017315), plpp3 (137019396), plpp1b (137026750), plpp1a (137028859), plpp2b (137029166); phosphatidate phosphatase LPIN: lpin2 (137003885), lpin1a (137006421), zgc:123305 (137011065), lpin1b (137019200); diacylglycerol diphosphate phosphatase / phosphatidate phosphatase: plpp4 (137020192), plpp5 (137028807).
4. 1,2-Diacyl-sn-glycerol => Triacylglycerol. Triacylglycerol + CoA <=> 1,2-Diacyl-sn-glycerol + Acyl-CoA (R02251, EC 2.3.1.20). Catalysed by diacylglycerol O-acyltransferase 1: dgat1b (137026985), dgat1a (137037399); diacylglycerol O-acyltransferase 2: dgat2 (137028691), mogat3b (137034036).

[Reaction sequence 2]
1. Triacylglycerol => 1,2-Diacyl-sn-glycerol. Triacylglycerol + H2O <=> 1,2-Diacyl-sn-glycerol + Fatty acid (R02250, EC 3.1.1.3). Catalysed by bile salt-stimulated lipase: 137013328; patatin-like phospholipase domain-containing protein 3: 137015225, pnpla3 (137024249); patatin-like phospholipase domain-containing protein 2: pnpla2 (137014648); hepatic triacylglycerol lipase: lipcb (137015068), lipca (137029836); endothelial lipase: lipg (137027057).
2. 1,2-Diacyl-sn-glycerol => 1-Acylglycerol. 1,2-Diacyl-sn-glycerol + H2O <=> 1-Acylglycerol + Fatty acid (R02687, EC 3.1.1.3). Catalysed by bile salt-stimulated lipase: 137013328; patatin-like phospholipase domain-containing protein 3: 137015225, pnpla3; patatin-like phospholipase domain-containing protein 2: pnpla2; hepatic triacylglycerol lipase: lipcb, lipca; endothelial lipase: lipg.
3. 1-Acylglycerol => Glycerol. 1-Acylglycerol + H2O <=> Glycerol + Fatty acid (R01351, EC 3.1.1.23). Catalysed by acylglycerol lipase: mgll (137027164); abhydrolase domain-containing protein 16A: abhd16a (137026065).

[Further reactions]
Glycerol => sn-Glycerol 3-phosphate. ATP + Glycerol <=> ADP + sn-Glycerol 3-phosphate (R00847, EC 2.7.1.30). Catalysed by glycerol kinase: gk (137031626).
1-Acylglycerol => 1-Acyl-sn-glycerol 3-phosphate. ATP + 1-Acylglycerol <=> ADP + 1-Acyl-sn-glycerol 3-phosphate (R02757, EC 2.7.1.94). Catalysed by acylglycerol kinase: agk (137023365).
1-Acylglycerol => 1,2-Diacyl-sn-glycerol. Acyl-CoA + 1-Acylglycerol <=> CoA + 1,2-Diacyl-sn-glycerol (R03755, EC 2.3.1.22). Catalysed by 2-acylglycerol O-acyltransferase 2: mogat3a (137008892), mogat2 (137029612); DGAT1/2-independent enzyme synthesizing storage lipids: tmem68 (137002781).
1,2-Diacyl-sn-glycerol => Phosphatidate. ATP + 1,2-Diacyl-sn-glycerol <=> ADP + Phosphatidate (R02240, EC 2.7.1.107). Catalysed by diacylglycerol kinase (ATP): dgkb (137004462), 137005340, dgkaa (137009373), dgke (137011616), dgkzb (137014701), dgkab (137021239), 137023013, dgki (137023795), si:dkey-172j4.3 (137030927), dgkza (137031309), dgkg (137035353), dgkh (137035487).
Digalactosyl-diacylglycerol => 1,2-Diacyl-3-beta-D-galactosyl-sn-glycerol. Digalactosyl-diacylglycerol + H2O <=> 1,2-Diacyl-3-beta-D-galactosyl-sn-glycerol + D-Galactose (R04470, EC 3.2.1.22). Catalysed by alpha-galactosidase: gla (137016985).
Triacylglycerol => Fatty acid + 1,2-Diacyl-sn-glycerol. Glycerol + Fatty acid <=> Triacylglycerol (R01350, EC 3.1.1.34). Catalysed by lipoprotein lipase: lplb (137002865), lpla (137027685), lpl2a (137027686).
1-Acylglycerol => 1,2-Diacyl-sn-glycerol. 2,3-Dehydroacyl-CoA + 1-Acylglycerol <=> CoA + 1,2-Diacyl-sn-glycerol (R03756, EC 2.3.1.22). Catalysed by 2-acylglycerol O-acyltransferase 2: mogat3a, mogat2; DGAT1/2-independent enzyme synthesizing storage lipids: tmem68.
Glycerone => Glycerone phosphate. ATP + Glycerone <=> ADP + Glycerone phosphate (R01011, EC 2.7.1.29). Catalysed by triose/dihydroxyacetone kinase / FAD-AMP lyase (cyclizing): tkfc (137031082).
Glycerol <=> D-Glyceraldehyde. Glycerol + NAD+ <=> D-Glyceraldehyde + NADH + H+ (R01036, EC 1.1.1.21). Catalysed by aldehyde reductase: akr1b1.2 (137023900).
D-Glyceraldehyde <=> D-Glycerate. D-Glyceraldehyde + NAD+ + H2O <=> D-Glycerate + NADH + H+ (R01752, EC 1.2.1.3). Catalysed by aldehyde dehydrogenase (NAD+): aldh3a1 (137004295), aldh3a2a (137004296), aldh3a2b (137012183), aldh16a1 (137017586), 137034720; aldehyde dehydrogenase family 9 member A1: aldh9a1b (137003107), aldh9a1a.1 (137026346); aldehyde dehydrogenase family 7 member A1: aldh7a1 (137028978).
D-Glycerate => 2-Phospho-D-glycerate. D-Glycerate + ATP <=> 2-Phospho-D-glycerate + ADP (R08572, EC 2.7.1.165). Catalysed by glycerate 2-kinase: glyctk (137011349).
Glycerol <=> D-Glyceraldehyde. Glycerol + NADP+ <=> D-Glyceraldehyde + NADPH + H+ (R01041, EC 1.1.1.2, 1.1.1.21). Catalysed by alcohol dehydrogenase (NADP+): akr1a1b (137010713), akr1a1a (137033994); aldehyde reductase: akr1b1.2.

Name of this pathway: Glycerolipid metabolism - Chanodichthys erythropterus (predatory carp)
KEGG pathway cery00561
Class: Metabolism > Lipid metabolism

[Modules complete in this genome]
Acylglycerol degradation (M00098)
Triacylglycerol biosynthesis (M00089)
